Brassinosteroid signaling

Organism: Camelina sativa
Source: Plant Reactome R-CST-5632095; GO: brassinosteroid mediated signaling pathway (GO:0009742)

Inferred computationally, by protein orthology, from the curated rice pathway; names of forms and residue numbers follow that pathway's proteins.

Parent pathway: Hormone signaling, transport, and metabolism; Regulation of seed size

Steps, following the curated links (steps without a link are placed after those that make their inputs):

Step 1: OsBSU is phosphorylated
Inputs: OsBSU
Outputs: Homologues of Phospho OsBSU
Compartment: cytosol
Enzyme or catalyst: Homologues of Phospho BSK1 [plasma membrane], protein serine/threonine kinase activity (EC 2.7.11.-)
Where:
  OsBSU = any of Homologues of OsBSU (LOC_Os05g05240), Homologues of OsBSU (LOC_Os12g42310)
  Homologues of OsBSU (LOC_Os05g05240) = any of LOC104714893, Csa13g054200, Csa08g050240
  Homologues of OsBSU (LOC_Os12g42310) = any of Csa05g041770, LOC104705126, LOC104752621, Csa03g011870, Csa14g009890, Csa17g011870
  Homologues of Phospho OsBSU = any of phospho-Csa05g041770, phospho-Csa07g060830 (LOC104705126), phospho-Csa16g051400 (LOC104752621), phospho-Csa03g011870, phospho-Csa14g009890, phospho-Csa17g011870
  phospho-Csa05g041770: with O-phospho-L-serine
  phospho-Csa07g060830 (LOC104705126): with O-phospho-L-serine
  phospho-Csa16g051400 (LOC104752621): with O-phospho-L-serine
  phospho-Csa03g011870: with O-phospho-L-serine
  phospho-Csa14g009890: with O-phospho-L-serine
  phospho-Csa17g011870: with O-phospho-L-serine
  Homologues of Phospho BSK1 = any of phospho-Csa12g045470 (LOC104731745), phospho-Csa11g065410 (LOC104724722), phospho-Csa10g027240 (LOC104718525), phospho-Csa20g080700 (LOC104771916), phospho-Csa18g003470 (LOC104760244)
  phospho-Csa12g045470 (LOC104731745): with O-phospho-L-serine
  phospho-Csa11g065410 (LOC104724722): with O-phospho-L-serine
  phospho-Csa10g027240 (LOC104718525): with O-phospho-L-serine
  phospho-Csa20g080700 (LOC104771916): with O-phospho-L-serine
  phospho-Csa18g003470 (LOC104760244): with O-phospho-L-serine

Step 2: phosphorylated BSU transported to nucleus
Inputs: Homologues of Phospho OsBSU [cytosol]
Outputs: Homologues of Phospho OsBSU [nucleoplasm]

Step 3: Phospho GSK is dephosphorylated
Inputs: phosphorylated Homologues of GSK1 (LOC_Os01g10840)
Outputs: Homologues of GSK1 (LOC_Os01g10840)
Compartment: nucleoplasm
Enzyme or catalyst: Homologues of Phospho OsBSU, phosphatase activity (EC 3.1.3)
Where:
  Homologues of GSK1 (LOC_Os01g10840) = any of Csa07g011970, LOC104786531, LOC104754795, LOC104764247, Csa12g043090, LOC104739190, LOC104723188, Csa16g012720

Step 4: Phospho BZR/BES is dephosphorylated
Inputs: phosphoprylated BZR/BES
Outputs: BZR/BES
Compartment: nucleoplasm
Enzyme or catalyst: PP2A, phosphoprotein phosphatase activity (EC 3.1.3.55)
Where:
  phosphoprylated BZR/BES = any of Homologues of Phospho BES, Homologues of Phospho BZR1
  Homologues of Phospho BES = any of phospho-Csa11g005010, phospho-Csa17g025140 (LOC104756278), phospho-Csa07g046530 (LOC104702245), phospho-Csa14g024680 (LOC104740632), phospho-Csa16g039000, phospho-Csa10g004450 (LOC104716458), phospho-Csa04g036390 (LOC104780898), phospho-Csa06g024740
  phospho-Csa11g005010: with O-phospho-L-serine
  phospho-Csa17g025140 (LOC104756278): with O-phospho-L-serine
  phospho-Csa07g046530 (LOC104702245): with O-phospho-L-serine
  phospho-Csa14g024680 (LOC104740632): with O-phospho-L-serine
  phospho-Csa16g039000: with O-phospho-L-serine
  phospho-Csa10g004450 (LOC104716458): with O-phospho-L-serine
  phospho-Csa04g036390 (LOC104780898): with O-phospho-L-serine
  phospho-Csa06g024740: with O-phospho-L-serine
  Homologues of Phospho BZR1 = any of phospho-Csa07g057700 (LOC104703204), phospho-Csa16g048250 (LOC104752298), phospho-Csa12g062830, phospho-Csa02g026940, phospho-Csa20g068930
  phospho-Csa07g057700 (LOC104703204): with O-phospho-L-serine
  phospho-Csa16g048250 (LOC104752298): with O-phospho-L-serine
  phospho-Csa12g062830: with O-phospho-L-serine
  phospho-Csa02g026940: with O-phospho-L-serine
  phospho-Csa20g068930: with O-phospho-L-serine
  BZR/BES = any of Homologues of BES like (LOC_Os07g39220), Homologues of BZR1 (LOC_Os01g10610), Homologues of BZR1 (LOC_Os02g13900)
  Homologues of BES like (LOC_Os07g39220) = any of Csa11g005010, LOC104756278, LOC104702245, LOC104740632, Csa16g039000, LOC104716458, LOC104780898, Csa06g024740
  Homologues of BZR1 (LOC_Os01g10610) = any of LOC104703204, LOC104752298, Csa12g062830, Csa02g026940, Csa20g068930
  Homologues of BZR1 (LOC_Os02g13900) = any of LOC104752298, LOC104703204, Csa12g062830
  PP2A = any of Homologues of PP2A-like (LOC_Os01g49690), Homologues of PP2A-like (LOC_Os02g13110), Homologues of PP2A-like (LOC_Os03g62730), Homologues of PP2A-like (LOC_Os06g36770), Homologues of PP2A-like (LOC_Os09g11230), Homologues of PP2A-like (LOC_Os10g33680), Homologues of PP2A1 (LOC_Os06g36770), Homologues of PP2A2 (LOC_Os03g59060)
  Homologues of PP2A-like (LOC_Os01g49690) = any of Csa01g023030, Csa19g027730, LOC104742568, Csa15g028070, Csa17g088140
  Homologues of PP2A-like (LOC_Os02g13110) = any of Csa14g059950, LOC104786343, LOC104758485, LOC104766022, LOC104746554, LOC104756105, LOC104778083, LOC104775885, LOC104743361
  Homologues of PP2A-like (LOC_Os03g62730) = any of LOC104772402, Csa17g018760, LOC104739998, LOC104779806, LOC104790224, LOC104710386
  Homologues of PP2A-like (LOC_Os06g36770) = any of LOC104746554, LOC104756105, LOC104743361, LOC104786343
  Homologues of PP2A-like (LOC_Os09g11230) = any of LOC104761559, Csa02g057730, Csa11g088500, Csa10g016080, Csa12g025130, Csa11g017490
  Homologues of PP2A-like (LOC_Os10g33680) = any of LOC104750267, Csa08g032150, LOC104787316, LOC104771312, LOC104771310, Csa20g058780, LOC104761509, Csa18g009700, Csa14g005060, Csa11g070620, Csa13g039200, LOC104754518, LOC104707130, LOC109124401, LOC104771566
  Homologues of PP2A1 (LOC_Os06g36770) = any of LOC104750130, LOC104701642, LOC104755257, LOC104788076, Csa16g031550, Csa03g013940, LOC104756817, LOC104787170, LOC104776566, Csa07g017000, LOC104741129, Csa03g013920
  Homologues of PP2A2 (LOC_Os03g59060) = any of LOC104712533, LOC104781761, LOC104782759, Csa05g009060, LOC104793174, LOC104792136
Next: step 5

Step 5: Transcription of LIC
Outputs: Homologues of OsLIC
Compartment: nucleoplasm
Inhibitors (-): BZR/BES
Where:
  Homologues of OsLIC = any of Csa16g039240, Csa09g079950, Csa07g046810

Step 6: Transcription of BZR
Outputs: BZR/BES
Compartment: nucleoplasm
Inhibitors (-): Homologues of OsLIC

Step 7: BZR recruits TPR
Inputs: BZR/BES + TPL/TPR
Outputs: BZR/TPR
Compartment: nucleoplasm
Where:
  TPL/TPR = any of Homologues of TPL/TPR1 (Os01g0254100), Homologues of TPR3 (LOC_Os03g14980)
  Homologues of TPL/TPR1 (Os01g0254100) = any of LOC104781668, Csa15g021740, Csa10g029790, Csa19g023720, Csa11g034060, Csa12g053360
  Homologues of TPR3 (LOC_Os03g14980) = any of Csa17g021320, Csa16g049910, Csa09g094470, Csa07g059350, Csa03g019510
  BZR/TPR = complex of BZR/BES, TPL/TPR

Step 8: BZR interacts with PIF4
Inputs: BZR/BES + Homologues of PIF like (LOC_Os07g05010)
Outputs: BZR/PIF4
Compartment: nucleoplasm
Where:
  Homologues of PIF like (LOC_Os07g05010) = any of LOC104792183, LOC104788144, LOC104793231, LOC104782811, LOC104785058
  BZR/PIF4 = complex of BZR/BES, Homologues of PIF like (LOC_Os07g05010)

Step 9: BIM1 like interacts with BZR
Inputs: Homologues of BIM1 like + BZR/BES
Outputs: BZR/BIM1
Compartment: nucleoplasm
Where:
  Homologues of BIM1 like = any of LOC104769016, LOC104734831, LOC104708282
  BZR/BIM1 = complex of Homologues of BIM1 like, BZR/BES

Step 10: 14-3-3 retains Phospho BZR/BES in cytosol
Inputs: 14-3-3 + phosphoprylated BZR/BES
Outputs: 14-3-3/Phosphorylated BZR complex
Compartment: cytosol
Inhibitors (-): 14-3-3/Phospho BKI1 complex
Where:
  14-3-3 = any of Homologues of 14-3-3 (LOC_Os02g36974), Homologues of 14-3-3 (LOC_Os08g37490)
  Homologues of 14-3-3 (LOC_Os02g36974) = any of LOC104732995, LOC104763866, LOC104705890, LOC104744330, Csa11g081240, LOC104769858, LOC104724209, LOC104735629, Csa02g042980, LOC104775989, LOC104719517
  Homologues of 14-3-3 (LOC_Os08g37490) = any of Csa20g015760, LOC109124715, LOC104708054, LOC104743737, Csa13g012210, LOC104727193
  14-3-3/Phosphorylated BZR complex = complex of 14-3-3, phosphoprylated BZR/BES
  14-3-3/Phospho BKI1 complex = complex of 14-3-3, Ghost homologue of Phospho BKI1

Step 11: BZR/BES is phosphorylated
Inputs: BZR/BES
Outputs: phosphoprylated BZR/BES
Compartment: nucleoplasm
Enzyme or catalyst: Homologues of GSK1 (LOC_Os01g10840), protein serine/threonine kinase activity (EC 2.7.11.-)
Activators (+): 14-3-3/Phosphorylated BZR complex [cytosol]

Step 12: Phosphorylated BZR/BES transportd to the cytosol
Inputs: phosphoprylated BZR/BES [nucleoplasm]
Outputs: phosphoprylated BZR/BES [cytosol]

Step 13: Transcription of DLT
Outputs: Homologues of DLT (LOC_Os06g03710)
Compartment: nucleoplasm
Where:
  Homologues of DLT (LOC_Os06g03710) = any of LOC104752974, LOC104703925, LOC104714659

Participating genes (136): Csa01g023030, Csa02g026940, Csa02g042980, Csa02g057730, Csa03g011870, Csa03g013920, Csa03g013940, Csa03g019510, Csa05g009060, Csa05g041770, Csa06g024740, Csa07g011970, Csa07g017000, Csa07g046810, Csa07g059350, Csa08g032150, Csa08g050240, Csa09g079950, Csa09g094470, Csa10g016080, Csa10g029790, Csa11g005010, Csa11g017490, Csa11g034060, Csa11g070620, Csa11g081240, Csa11g088500, Csa12g025130, Csa12g043090, Csa12g053360, Csa12g062830, Csa13g012210, Csa13g039200, Csa13g054200, Csa14g005060, Csa14g009890, Csa14g059950, Csa15g021740, Csa15g028070, Csa16g012720, Csa16g031550, Csa16g039000, Csa16g039240, Csa16g049910, Csa17g011870, Csa17g018760, Csa17g021320, Csa17g088140, Csa18g009700, Csa19g023720, Csa19g027730, Csa20g015760, Csa20g058780, Csa20g068930, LOC104701642, LOC104702245, LOC104703204, LOC104703925, LOC104705126, LOC104705890, LOC104707130, LOC104708054, LOC104708282, LOC104710386, LOC104712533, LOC104714659, LOC104714893, LOC104716458, LOC104718525, LOC104719517, LOC104723188, LOC104724209, LOC104724722, LOC104727193, LOC104731745, LOC104732995, LOC104734831, LOC104735629, LOC104739190, LOC104739998, LOC104740632, LOC104741129, LOC104742568, LOC104743361, LOC104743737, LOC104744330, LOC104746554, LOC104750130, LOC104750267, LOC104752298, LOC104752621, LOC104752974, LOC104754518, LOC104754795, LOC104755257, LOC104756105, LOC104756278, LOC104756817, LOC104758485, LOC104760244, LOC104761509, LOC104761559, LOC104763866, LOC104764247, LOC104766022, LOC104769016, LOC104769858, LOC104771310, LOC104771312, LOC104771566, LOC104771916, LOC104772402, LOC104775885, LOC104775989, LOC104776566, LOC104778083, LOC104779806, LOC104780898, LOC104781668, LOC104781761, LOC104782759, LOC104782811, LOC104785058, LOC104786343, LOC104786531, LOC104787170, LOC104787316, LOC104788076, LOC104788144, LOC104790224, LOC104792136, LOC104792183, LOC104793174, LOC104793231, LOC109124401, LOC109124715